D-alanine biosynthesis in Neobacillus bataviensis

Class: Amino-acid biosynthesis. Proteins placed by automatic annotation (unreviewed entries).

Sub-pathway: D-alanine from L-alanine
Step 1 of 1: alanine racemase (EC 5.1.1.1). Genes: FB550_12416 (A0A561CER5)
  L-alanine = D-alanine [RHEA:20249]
